MapMan bin: Lipid metabolism > glycerolipid biosynthesis > triacylglycerol > phospholipid:diacylglycerol acyltransferase activities
Species: Digitaria exilis
Database: MapMan bin assignment (PLAZA 5.0)
Identifier: 5.2.3.2
Parent bin: Lipid metabolism > glycerolipid biosynthesis > triacylglycerol
Child terms with annotated genes: Lipid metabolism > glycerolipid biosynthesis > triacylglycerol > phospholipid:diacylglycerol acyltransferase activities > phospholipid:diacylglycerol acyltransferase (PDAT) (2)

Lipid metabolism > glycerolipid biosynthesis > triacylglycerol > phospholipid:diacylglycerol acyltransferase activities > phospholipid:diacylglycerol acyltransferase (PDAT) (2):
Dexi2A01G0019040, Dexi2B01G0017780
